MapMan bin: Chromatin organisation > post-translational histone modification > histone phosphorylation > protein kinase (Haspin)
Species: Magnolia biondii
Database: MapMan bin assignment (PLAZA 5.0)
Identifier: 12.3.5.3
Parent bin: Chromatin organisation > post-translational histone modification > histone phosphorylation

Genes assigned to this bin (1):
- MBI19_g32730_MAGBIO
